Organism: Davidia involucrata
Source: MapMan bin assignment (PLAZA 5.0)

Genes assigned to this bin (10):
Dinv35014, Dinv35015, Dinv24913, Dinv35016, Dinv31120, Dinv39153, Dinv44106, Dinv43654, Dinv29552, Dinv35013

MapMan bin: Protein homeostasis > proteolysis > metallopeptidase activities > M10-class metalloprotease (Matrixin)
Identifier: 19.4.5.3
Parent bin: Protein homeostasis > proteolysis > metallopeptidase activities
